Organism: Homo sapiens
Modification: phosphorylation
Evidence: text mining, prediction, high-throughput screens or automatic expansion of pathway diagrams; not curated as such by hand; the effect may be indirect

Proteins and sites reported downstream:
ABCF1: Ser228 [KEA; PMID 17570479]
ANK2: Thr819 [KEA; PMID 17570479]
AP3B2: Ser272 [KEA; PMID 17570479]
APC: Ser1180 [PhosphoNetworks]; Ser1861 [PhosphoNetworks]; Ser1864 [PhosphoNetworks]; Ser2143 [PhosphoNetworks]; Ser2464 [PhosphoNetworks]
ATN1: Ser77 [KEA; PMID 17570479]
BAZ1B: Ser705 [KEA; PMID 17570479]; Ser708 [KEA; PMID 17570479]
BRD3: Ser563 [KEA; PMID 17570479]
CAMK2A: Ser333 [KEA; PMID 17570479]
CDC16: Ser595 [KEA; PMID 17570479]; Thr599 [KEA; PMID 17570479]
CDC34: Ser222 [KEA; PMID 17570479]; Thr233 [KEA; PMID 17570479]
CEP41: Ser99 [KEA; PMID 17570479]
CHEK2: Ser39 [KEA; PMID 17570479]; Thr383 [KEA; PMID 17570479]
CHRM2: Ser311 [KEA; PMID 17570479]
CLIP1: Ser200 [KEA; PMID 17570479]
CSDE1: Thr730 [PhosphoNetworks]
[this protein]: Thr44 [RLIMS-P; PMID 20507565]
CTNND1: Ser349 [KEA; PMID 17570479]
DDX21: Ser171 [KEA; PMID 17570479]
DDX24: Ser82 [KEA; PMID 17570479]
DLGAP1: Ser362 [KEA; PMID 17570479]
DMTN: Ser226 [KEA; PMID 17570479]
EIF2AK2: Ser438 [PhosphoNetworks]; Thr451 [PhosphoNetworks]
EIF4B: Ser597 [KEA; PMID 17570479]
EIF4ENIF1: Ser69 [PhosphoNetworks]; Thr496 [PhosphoNetworks]
EIF4H: Ser110 [PhosphoNetworks]
EIF5B: Ser186 [KEA; PMID 17570479]
ERCC5: Ser428 [KEA; PMID 17570479]
FGA: Ser22 [KEA; PMID 17570479]
FOXO1: Ser322 [NCI-PID; PMID 11980723]; Ser325 [NCI-PID; PMID 11980723]
FPR1: Thr331 [KEA; PMID 17570479]
G3BP1: Ser149 [KEA; PMID 17570479]
GLI2: Ser511 [NCI-PID; PMID 16611981]
GTF2A1: Ser281 [KEA; PMID 17570479]; Ser316 [KEA; PMID 17570479]
HDAC1: Ser421 [KEA; PMID 17570479]; Ser423 [KEA; PMID 17570479]
HDAC2: Ser394 [KEA; PMID 17570479]; Ser422 [KEA; PMID 17570479]; Ser424 [KEA; PMID 17570479]
HDGF: Ser202 [KEA; PMID 17570479]
HOXB6: Ser214 [KEA; PMID 17570479]
HSP90AA1: Ser262 [KEA; PMID 17570479]
HTATSF1: Ser579 [KEA; PMID 17570479]; Ser616 [KEA; PMID 17570479]; Ser624 [KEA; PMID 17570479]
IGFBP1: Ser126 [KEA; PMID 17570479]; Ser194 [KEA; PMID 17570479]
IRF3: Ser175 [PhosphoNetworks]
ITIH2: Ser60 [KEA; PMID 17570479]
KIF1B: Ser1057 [KEA; PMID 17570479]
KRT8: Ser23 [KEA; PMID 17570479]
MAP1B: Ser828 [KEA; PMID 17570479]
MAX: Ser2 [KEA; PMID 17570479]
MFAP1: Ser116 [KEA; PMID 17570479]; Ser132 [KEA; PMID 17570479]; Ser133 [KEA; PMID 17570479]
MGP: Ser25 [KEA; PMID 17570479]
MYB: Ser11 [KEA; PMID 17570479]
NACA: Ser166 [KEA; PMID 17570479]
NCOA3: Ser101 [REACH; PMID 21577200]
NDRG1: Ser336 [KEA; PMID 17570479]
NEFL: Ser472 [KEA; PMID 17570479]
NFKB2: Ser865 [KEA; PMID 17570479]
NPM1: Ser125 [KEA; PMID 17570479]
NPR2: Ser526 [KEA; PMID 17570479]
OCLN: Thr404 [KEA; PMID 17570479]
OSBP: Ser190 [KEA; PMID 17570479]
PDAP1: Ser60 [KEA; PMID 17570479]; Ser63 [KEA; PMID 17570479]
PER2: Ser700 [PhosphoNetworks]
PKP3: Ser238 [KEA; PMID 17570479]
PPIG: Ser257 [KEA; PMID 17570479]
PPP1R13L: Ser134 [PhosphoNetworks]; Ser152 [PhosphoNetworks]; Thr241 [PhosphoNetworks]; Thr308 [PhosphoNetworks]; Ser332 [PhosphoNetworks]; Thr341 [PhosphoNetworks]
PPP1R8: Thr179 [PhosphoNetworks]; Ser243 [PhosphoNetworks]
PTEN: Ser370 [REACH; PMID 18262492]
PTPRC: Ser995 [KEA; PMID 17570479]
ROCK2: Ser1134 [KEA; PMID 17570479]
RPA1: Ser172 [PhosphoNetworks]; Ser315 [PhosphoNetworks]
RPS6KA3: Ser227 [KEA; PMID 17570479]
RRP12: Ser1080 [KEA; PMID 17570479]
RTN4: Ser836 [KEA; PMID 17570479]
SAFB2: Ser207 [KEA; PMID 17570479]
SCAF11: Ser299 [KEA; PMID 17570479]
SEMA5A: Ser106 [KEA; PMID 17570479]
SLC39A7: Ser276 [KEA; PMID 17570479]
SMARCA2: Ser1568 [KEA; PMID 17570479]
SMN1: Ser28 [KEA; PMID 17570479]
SNAI1: Ser92 [KEA; PMID 17570479]
SNN: Ser49 [KEA; PMID 17570479]
SRRM1: Ser463 [KEA; PMID 17570479]; Ser502 [KEA; PMID 17570479]
SRRM2: Ser1326 [KEA; PMID 17570479]
STK4: Ser320 [KEA; PMID 17570479]
SYNRG: Ser756 [KEA; PMID 17570479]
TAF3: Ser410 [KEA; PMID 17570479]
TCOF1: Ser1394 [KEA; PMID 17570479]
THRAP3: Ser379 [KEA; PMID 17570479]
TJP2: Ser1159 [KEA; PMID 17570479]
TOP2B: Ser1353 [KEA; PMID 17570479]; Ser1408 [KEA; PMID 17570479]
TRIP10: Ser299 [PhosphoNetworks]; Ser426 [PhosphoNetworks]
VIPAS39: Thr21 [KEA; PMID 17570479]
VPS72: Ser59 [KEA; PMID 17570479]; Ser71 [KEA; PMID 17570479]
WWTR1: Ser93 [PhosphoNetworks]
YWHAZ: Thr232 [KEA; PMID 17570479]

Upstream protein: CSNK1E
Protein name: Casein kinase I isoform epsilon